Riboflavin biosynthesis in Leminorella richardii

Class: Cofactor biosynthesis. Proteins placed by automatic annotation (unreviewed entries).

Sub-pathway: 2-hydroxy-3-oxobutyl phosphate from D-ribulose 5-phosphate
Step 1 of 1: 3,4-dihydroxy-2-butanone-4-phosphate synthase (EC 4.1.99.12). Genes: ribB (NCTC12151_02767, A0A2X4XS90)
  D-ribulose 5-phosphate = (2S)-2-hydroxy-3-oxobutyl phosphate + formate + H(+) [RHEA:18457]

Sub-pathway: 5-amino-6-(D-ribitylamino)uracil from GTP
Step 1 of 4: GTP cyclohydrolase II (EC 3.5.4.25). Genes: ribA (NCTC12151_01672, A0A2X4UP19)
  GTP + 4 H2O = 2,5-diamino-6-hydroxy-4-(5-phosphoribosylamino)-pyrimidine + formate + 2 phosphate + 3 H(+) [RHEA:23704]
Step 2 of 4: diaminohydroxyphosphoribosylaminopyrimidine deaminase (EC 3.5.4.26); 5-amino-6-(5-phosphoribosylamino)uracil reductase (EC 1.1.1.193). Genes: ribD (NCTC12151_02365, A0A2X4USI6)
  2,5-diamino-6-hydroxy-4-(5-phosphoribosylamino)-pyrimidine + H2O + H(+) = 5-amino-6-(5-phospho-D-ribosylamino)uracil + NH4(+) [RHEA:21868]
  5-amino-6-(5-phospho-D-ribitylamino)uracil + NADP(+) = 5-amino-6-(5-phospho-D-ribosylamino)uracil + NADPH + H(+) [RHEA:17845]

Sub-pathway: riboflavin from 2-hydroxy-3-oxobutyl phosphate and 5-amino-6-(D-ribitylamino)uracil
Step 1 of 2: 6,7-dimethyl-8-ribityllumazine synthase (EC 2.5.1.78). Genes: ribH (NCTC12151_02364, A0A2X4V4W4)
  (2S)-2-hydroxy-3-oxobutyl phosphate + 5-amino-6-(D-ribitylamino)uracil = 6,7-dimethyl-8-(1-D-ribityl)lumazine + phosphate + 2 H2O + H(+) [RHEA:26152]
Step 2 of 2: riboflavin synthase (EC 2.5.1.9). Genes: ribE (NCTC12151_01856, A0A2X4XM32)
  2 6,7-dimethyl-8-(1-D-ribityl)lumazine + H(+) = 5-amino-6-(D-ribitylamino)uracil + riboflavin [RHEA:20772]
